Bacterial secretion system - Marinomonas primoryensis
KEGG pathway mpri03070
Organism: Marinomonas primoryensis (Prokaryotes > Bacteria > other Gammaproteobacteria > Marinomonas)
Projected from a reference pathway through KEGG orthologs, so not all of it need apply to this organism.
Class: Environmental Information Processing > Membrane transport

Genes
- MP3633_1322: TolC family outer membrane protein [K12340]
- MP3633_2069: Type II secretory pathway ATPase GspE/PulE [K02454; EC 7.4.2.8]
- MP3633_1533: protein translocase subunit SecD [K03072]
- MP3633_1534: protein translocase subunit SecF [K03074]
- MP3633_3642: protein translocase subunit SecE [K03073]
- MP3633_0705: protein translocase membrane subunit SecG [K03075]
- MP3633_3609: Protein translocase subunit SecY [K03076]
- MP3633_1532: protein translocase subunit YajC [K03210]
- MP3633_3812: membrane protein insertase YidC [K03217]
- MP3633_1571: protein translocase subunit SecA [K03070; EC 7.4.2.8]
- ftsY (MP3633_3678): signal recognition particle receptor FtsY [K03110]
- MP3633_3318: protein-export protein SecB [K03071]
- MP3633_3036: signal recognition particle protein Srp54 [K03106; EC 3.6.5.4]
- MP3633_3282: Twin-arginine translocation protein TatA [K03116]
- MP3633_3283: Twin-arginine translocation protein TatB [K03117]
- MP3633_3284: Twin-arginine translocation protein TatC [K03118]
- MP3633_2823: type VI secretion system Vgr family protein [K11904]
- MP3633_1111: Type VI secretion system Vgr family protein [K11904]
- MP3633_2824: Hcp family type VI secretion system effector [K11903]
- MP3633_1110: Hcp family type VI secretion system effector [K11903]
- MP3633_1100: T6SS secretion lipoprotein TssJ (VasD) [K11906]
- MP3633_1107: T6SS component TssM (IcmF/VasK) [K11891]
- MP3633_1102: T6SS outer membrane component TssL (ImpK/VasF) [K11892]
- MP3633_1103: T6SS AAA+ chaperone ClpV (TssH) [K11907]
